Organism: Chionis minor. Proteins placed by automatic annotation (unreviewed entries).

Sub-pathway: N-acetylputrescine from putrescine
Step 1 of 1: diamine N-acetyltransferase (EC 2.3.1.57). Genes: Sat1 (CHIMIN_R03507, A0A7K7EXG0)
  an alkane-alpha,omega-diamine + acetyl-CoA = an N-acetylalkane-alpha,omega-diamine + CoA + H(+) [RHEA:11116]
  spermidine + acetyl-CoA = N(1)-acetylspermidine + CoA + H(+) [RHEA:28150]
  spermine + acetyl-CoA = N(1)-acetylspermine + CoA + H(+) [RHEA:33099]

Pathway: putrescine degradation (amine and polyamine degradation) in Chionis minor.
